7-cyano-7-deazaguanine biosynthesis in Tenacibaculum singaporense

Class: Purine metabolism. Proteins placed by automatic annotation (unreviewed entries).

Member: 6-carboxytetrahydropterin synthase (EC 4.1.2.50). Genes: D6T69_11600 (A0A3Q8RNU6), D6T69_02330 (A0A3Q8RQN5)
  7,8-dihydroneopterin 3'-triphosphate + H2O = 6-carboxy-5,6,7,8-tetrahydropterin + triphosphate + acetaldehyde + 2 H(+) [RHEA:27966]
Member: 7-carboxy-7-deazaguanine synthase (EC 4.3.99.3). Genes: queE (D6T69_07780, A0A3Q8RT39)
  6-carboxy-5,6,7,8-tetrahydropterin + H(+) = 7-carboxy-7-carbaguanine + NH4(+) [RHEA:27974]
